Target: Pimregl1
Organism: Rattus norvegicus (translated from human by orthology)
Evidence: text mining, prediction, high-throughput screens or automatic expansion of pathway diagrams; not curated as such by hand
Identifier: A0A8I6AIJ1

Text-mined or predicted regulation:
Transcription factors without a cited paper, each regulates transcription of Pimregl1: E2f4 [PAZAR, ReMap, DoRothEA confidence B]; Egr1, Ets1, Fos, Mitf [PAZAR, DoRothEA confidence D]; F7EW79, Tp53 [IntAct, DoRothEA confidence D]